# 27 > 6 > 2 > 4 > 1

Organism: Solanum tuberosum
Source: MapMan bin assignment (Mercator4 v7, UniTato)

Genes assigned to this bin (9):
Soltu.DM.01G035580, Soltu.DM.01G043110, Soltu.DM.04G010490, Soltu.DM.09G005070, Soltu.DM.10G020750, Soltu.DM.10G026640, Soltu.DM.10G029620, Soltu.DM.11G010880, Soltu.DM.12G015850

Identifier: 27.6.2.4.1
Parent bin: Multi-process regulation > phosphoinositide signalling > phosphoinositide homeostasis > phosphatidylinositol 5-kinase activities
